Protein biosynthesis > cytosolic ribosome > large subunit (LSU) > LSU proteome component > RPL18a component
Ostreococcus lucimarinus, MapMan bin assignment (Mercator4 X4, Ensembl Plants 39)

Identifier: 17.1.1.1.19
Parent bin: Protein biosynthesis > cytosolic ribosome > large subunit (LSU) > LSU proteome component

Genes assigned to this bin (1):
- RPL18a (Ribosomal protein L18a, component of cytosolic 80S ribosome and 60S large subunit)
